Organism: Labrys okinawensis. Proteins placed by automatic annotation (unreviewed entries).

Sub-pathway: UDP from UMP (UMPK route)
Step 1 of 1: UMP kinase (EC 2.7.4.22). Genes: pyrH (C5L14_24455, A0A2S9Q6V8)
  UMP + ATP = UDP + ADP [RHEA:24400]

Sub-pathway: CTP from UDP
Step 2 of 2: CTP synthase (glutamine hydrolyzing) (EC 6.3.4.2). Genes: pyrG (C5L14_15420, A0A2S9QBH1)
  UTP + L-glutamine + ATP + H2O = CTP + L-glutamate + ADP + phosphate + 2 H(+) [RHEA:26426]
  L-glutamine + H2O = L-glutamate + NH4(+) [RHEA:15889]
  UTP + NH4(+) + ATP = CTP + ADP + phosphate + 2 H(+) [RHEA:16597]

Pathway: CTP biosynthesis via de novo pathway (pyrimidine metabolism) in Labrys okinawensis.
